Organism: Homo sapiens

Components:
- BTF3 (Transcription factor BTF3, UniProt P20290)
- NACA (Nascent polypeptide-associated complex subunit alpha, UniProt Q13765)
- NACA2 (Nascent polypeptide-associated complex subunit alpha-2, UniProt Q9H009)

hu.MAP: huMAP3_04673.1
Evidence: machine learning method evidence used in automatic assertion (ECO:0008004)

Complex: Predicted complex BTF3-NACA-NACA2
Complex Portal accession: CPX-10811